8010 (GEMsforTrophicLevels): Heparan sulfate degradation
Organism: Esox lucius
30 reactions and 15 genes.

reaction | equation | compartment | EC | gene rule | PMID
HMR_7225 | H2O + heparan sulfate proteoglycan -> [protein]-L-serine + heparan sulfate, free chain | lysosome | 3.2.1.166 | hpse2 | -
HMR_7226 | H2O + heparan sulfate, free chain -> H+ + heparan sulfate, degradation product 1 + sulfate | lysosome | 3.1.6.14 | gnsa | -
HMR_7227 | H2O + heparan sulfate, degradation product 1 -> H+ + heparan sulfate, degradation product 2 + sulfate | lysosome | 3.10.1.1 | sgsh | -
HMR_7228 | acetyl-CoA [cytosol] + heparan sulfate, degradation product 2 [lysosome] -> CoA [cytosol] + H+ [lysosome] + heparan sulfate, degradation product 3 [lysosome] | several | 2.3.1.78 | hgsnat or ENSELUG00000026247 | -
HMR_7229 | H2O + heparan sulfate, degradation product 3 -> heparan sulfate, degradation product 4 + N-acetylglucosamine | lysosome | 3.2.1.50 | naglu or ENSELUG00000034221 or ENSELUG00000034325 | -
HMR_7230 | H2O + heparan sulfate, degradation product 4 -> heparan sulfate, degradation product 5 + L-iduronic acid | lysosome | 3.2.1.76 | idua | -
HMR_7231 | H2O + heparan sulfate, degradation product 5 -> H+ + heparan sulfate, degradation product 6 + sulfate | lysosome | 3.1.6.14 | gnsa | -
HMR_7232 | H2O + heparan sulfate, degradation product 6 -> H+ + heparan sulfate, degradation product 7 + sulfate | lysosome | 3.10.1.1 | sgsh | -
HMR_7233 | acetyl-CoA [cytosol] + heparan sulfate, degradation product 7 [lysosome] -> CoA [cytosol] + H+ [lysosome] + heparan sulfate, degradation product 8 [lysosome] | several | 2.3.1.78 | hgsnat or ENSELUG00000026247 | -
HMR_7234 | H2O + heparan sulfate, degradation product 8 -> heparan sulfate, degradation product 9 + N-acetylglucosamine | lysosome | 3.2.1.50 | naglu or ENSELUG00000034221 or ENSELUG00000034325 | -
HMR_7235 | H2O + heparan sulfate, degradation product 9 -> glucuronate + heparan sulfate, degradation product 10 | lysosome | 3.2.1.31 | kl or gusb | -
HMR_7236 | H2O + heparan sulfate, degradation product 10 -> H+ + heparan sulfate, degradation product 11 + sulfate | lysosome | - | - | -
HMR_7237 | H2O + heparan sulfate, degradation product 11 -> H+ + heparan sulfate, degradation product 12 + sulfate | lysosome | 3.1.6.14 | gnsa | -
HMR_7238 | H2O + heparan sulfate, degradation product 12 -> H+ + heparan sulfate, degradation product 13 + sulfate | lysosome | 3.10.1.1 | sgsh | -
HMR_7239 | acetyl-CoA [cytosol] + heparan sulfate, degradation product 13 [lysosome] -> CoA [cytosol] + H+ [lysosome] + heparan sulfate, degradation product 14 [lysosome] | several | 2.3.1.78 | hgsnat or ENSELUG00000026247 | -
HMR_7240 | H2O + heparan sulfate, degradation product 14 -> heparan sulfate, degradation product 15 + N-acetylglucosamine | lysosome | 3.2.1.50 | naglu or ENSELUG00000034221 or ENSELUG00000034325 | -
HMR_7241 | H2O + heparan sulfate, degradation product 15 -> H+ + heparan sulfate, degradation product 16 + sulfate | lysosome | 3.1.6.13 | ids | -
HMR_7242 | H2O + heparan sulfate, degradation product 16 -> heparan sulfate, degradation product 17 + L-iduronic acid | lysosome | 3.2.1.76 | idua | -
HMR_7243 | H2O + heparan sulfate, degradation product 17 -> H+ + heparan sulfate, degradation product 18 + sulfate | lysosome | - | - | -
HMR_7244 | H2O + heparan sulfate, degradation product 18 -> H+ + heparan sulfate, degradation product 19 + sulfate | lysosome | 3.10.1.1 | sgsh | -
HMR_7245 | acetyl-CoA [cytosol] + heparan sulfate, degradation product 19 [lysosome] -> CoA [cytosol] + H+ [lysosome] + heparan sulfate, degradation product 20 [lysosome] | several | 2.3.1.78 | hgsnat or ENSELUG00000026247 | -
HMR_7246 | H2O + heparan sulfate, degradation product 20 -> heparan sulfate, degradation product 21 + N-acetylglucosamine | lysosome | 3.2.1.50 | naglu or ENSELUG00000034221 or ENSELUG00000034325 | -
HMR_7247 | H2O + heparan sulfate, degradation product 21 -> H+ + heparan sulfate, degradation product 22 + sulfate | lysosome | 3.1.6.13 | ids | -
HMR_7248 | H2O + heparan sulfate, degradation product 22 -> heparan sulfate, degradation product 23 + L-iduronic acid | lysosome | 3.2.1.76 | idua | -
HMR_7249 | H2O + heparan sulfate, degradation product 23 -> H+ + heparan sulfate, degradation product 24 + sulfate | lysosome | - | - | -
HMR_7250 | H2O + heparan sulfate, degradation product 24 -> heparan sulfate, degradation product 25 + N-acetylglucosamine | lysosome | 3.2.1.50 | naglu or ENSELUG00000034221 or ENSELUG00000034325 | -
HMR_7251 | 3 H2O + heparan sulfate, degradation product 25 -> D-xylose + 2 galactose + glucuronate | lysosome | - | - | -
HMR_7571 | H2O + hyaluronate -> glucuronate + hyaluronan degradation product 1 | lysosome | 3.2.1.31 | kl or gusb | -
HMR_7572 | H2O + hyaluronan degradation product 1 -> hyaluronan biosynthesis, precursor 1 + N-acetylglucosamine | lysosome | 3.2.1.52 | hexb or hexa or hexd | -
HMR_7573 | 2 H2O + hyaluronan biosynthesis, precursor 1 -> glucuronate + N-acetylglucosamine | lysosome | - | gusb | -